3-deoxy-D-manno-octulosonate biosynthesis in Aidingimonas halophila

Class: Carbohydrate biosynthesis. Proteins placed by automatic annotation (unreviewed entries).

Sub-pathway: 3-deoxy-D-manno-octulosonate from D-ribulose 5-phosphate
Step 2 of 3: 3-deoxy-8-phosphooctulonate synthase (EC 2.5.1.55). Genes: kdsA (SAMN05443545_102381, A0A1H2VCJ9)
  D-arabinose 5-phosphate + phosphoenolpyruvate + H2O = 3-deoxy-alpha-D-manno-2-octulosonate-8-phosphate + phosphate [RHEA:14053]
